Lysine biosynthesis in Geotoga petraea WG14
Subsystem of EMBL GEMs Geotoga petraea WG14, a genome-scale metabolic model of Geotoga petraea WG14. It holds 4 reactions and 4 genes.
The model file names no subsystems; reactions are grouped by the subsystem or pathway that their identifiers have in BiGG, VMH, KEGG or MetaCyc, so a group may be only a fragment of its pathway.

1. Dihydrodipicolinate reductase (NADH) reversible (DHDPRx_r), EC 1.3.1.26
   2,3-Dihydrodipicolinate + H+ + NADH ⇌ NAD+ + 2,3,4,5-Tetrahydrodipicolinate  (cytosol)
   Genes: WP_091404122.1

2. L-2,3,4,5-tetrahydrodipicolinate N2-acetyltransferase (THPAT), EC 2.3.1.89
   Acetyl-CoA + H2O + 2,3,4,5-Tetrahydrodipicolinate → CoA + N-Acetyl-L-2-amino-6-oxopimelate  (cytosol)
   Genes: WP_091404120.1

3. E N-acetyl-L,L-diaminopimelate aminotransferase (ADAPAT), EC 2.6.1.-
   L-Glutamate + N-Acetyl-L-2-amino-6-oxopimelate ⇌ 2-Oxoglutarate + N6-Acetyl-LL-2,6-diaminoheptanedioate  (cytosol)
   Genes: WP_091404116.1

4. N-acetyl-L,L-diaminopimelate deacetylase (DAPDA), EC 3.5.1.47
   H2O + N6-Acetyl-LL-2,6-diaminoheptanedioate ⇌ LL-2,6-Diaminoheptanedioate + Acetate  (cytosol)
   Genes: WP_091404112.1

Genes: WP_091404116.1, WP_091404112.1, WP_091404122.1, WP_091404120.1